A KEGG organism pathway
Organism: Dinoroseobacter shibae (Prokaryotes > Bacteria > Alphaproteobacteria > Dinoroseobacter)
Projected from a reference pathway through KEGG orthologs, so not all of it need apply to this organism.

Reactions
* L-Methionine => S-Adenosyl-L-methionine. Orthophosphate + Diphosphate + S-Adenosyl-L-methionine <=> ATP + L-Methionine + H2O (R00177, EC 2.5.1.6). Catalysed by S-adenosylmethionine synthetase: metK (Dshi_1012).
* cis-beta-D-Glucosyl-2-hydroxycinnamate => cis-2-Hydroxycinnamate. cis-beta-D-Glucosyl-2-hydroxycinnamate + H2O <=> cis-2-Hydroxycinnamate + D-Glucose (R04998, EC 3.2.1.21). Catalysed by beta-glucosidase: bglA (Dshi_1654).
* 3-Dehydroshikimate => 3,5-Dehydroshikimate. 3-Dehydroshikimate + NADP+ <=> 3,5-Dehydroshikimate + NADPH + H+ (R12885, EC 1.1.1.25). Catalysed by shikimate dehydrogenase: aroE (Dshi_3450).

This pathway is Biosynthesis of various plant secondary metabolites - Dinoroseobacter shibae.
KEGG pathway dsh00999
Class: Metabolism > Biosynthesis of other secondary metabolites
